Cell wall organisation > hemicellulose > arabinogalactan > biosynthesis > beta-1,6-glucuronosyltransferase
Erigeron canadensis, MapMan bin assignment (PLAZA 5.0)

Identifier: 21.2.5.1.3
Parent bin: Cell wall organisation > hemicellulose > arabinogalactan > biosynthesis

Genes assigned to this bin (1):
- ECA232G3832
